Proteasomal Pup-dependent pathway in Streptomyces mutabilis

Class: Protein degradation. Proteins placed by automatic annotation (unreviewed entries).

Other members. Genes: pup (FM21_09950, A0A086N5I7), prcB (FM21_09960, A0A086N5I9), prcA (FM21_09965, A0A086N5J0), pafA (FM21_09980, A0A086N5J3)
